Organism: Zea mays ver5

Inferred computationally, by protein orthology, from the curated rice pathway; names of forms and residue numbers follow that pathway's proteins.

Steps in order:

1. Conversion of L-Val to KIV
Inputs: 2OG + L-Val
Outputs: KIV + L-Glu
Location: mitochondrial matrix
Catalyst: Zm00001eb009540, branched-chain-amino-acid:2-oxoglutarate transaminase activity (EC 2.6.1.42)
Where:
  2OG = 2-oxoglutarate(2-)
  L-Val = L-valine zwitterion
  KIV = 3-methyl-2-oxobutanoate
  L-Glu = L-glutamate(1-)
Next: step 2

2. Conversion of KIV to ISB-CoA
Inputs: CoA-SH + KIV + NAD+
Outputs: CO2 + ISB-CoA + NADH
Location: mitochondrial matrix
Catalyst: 2-oxoisovalerate dehydrogenase, obsolete branched-chain alpha-keto acid dehydrogenase activity (EC 1.2.1.25)
Where:
  CoA-SH = coenzyme A(4-)
  ISB-CoA = isobutyryl-CoA(4-)
  2-oxoisovalerate dehydrogenase = complex of Zm00001eb409040, Zm00001eb117100
Next: step 3

3. Conversion of ISB-CoA to MACR-CoA
Inputs: FAD + ISB-CoA
Outputs: FADH2 + MACR-CoA
Location: mitochondrial matrix
Catalyst: Homologues of Isovaleryl-CoA dehydrogenase, 3-methylbutanoyl-CoA dehydrogenase activity (EC 1.3.8.4)
Where:
  MACR-CoA = methacrylyl-CoA(4-)
  Homologues of Isovaleryl-CoA dehydrogenase = any of Zm00001eb355050, Zm00001eb265270
Next: step 4

4. Conversion of MACR-CoA to 3-hydroxy-isobutyryl-CoA
Inputs: H2O + MACR-CoA
Outputs: 3-hydroxy-isobutyryl-CoA
Location: mitochondrial matrix
Catalyst: Zm00001eb249250, enoyl-CoA hydratase activity (EC 4.2.1.17)
Where:
  3-hydroxy-isobutyryl-CoA = 3-hydroxy-2-methylpropanoyl-CoA
Next: step 5

5. Conversion of 3-hydroxy-isobutyryl-CoA to 3-hydroxy-isobutyrate
Inputs: H2O + 3-hydroxy-isobutyryl-CoA
Outputs: 3-hydroxy-isobutyrate + CoA-SH
Location: mitochondrial matrix
Catalyst: Zm00001eb023080, 3-hydroxyisobutyryl-CoA hydrolase activity (EC 3.1.2.4)
Where:
  3-hydroxy-isobutyrate = 3-hydroxyisobutyric acid
Next: step 6

6. Conversion of 3-hydroxy-isobutyrate to methylmalonate-semialdehyde
Inputs: 3-hydroxy-isobutyrate + NAD+
Outputs: NADH + methylmalonate-semialdehyde
Location: mitochondrial matrix
Catalyst: Zm00001eb224720 [mitochondrial inner membrane], 3-hydroxyisobutyrate dehydrogenase activity (EC 1.1.1.31)
Where:
  methylmalonate-semialdehyde = (S)-methylmalonate semialdehyde
Next: step 7

7. Conversion of methylmalonate-semialdehyde to Propionyl-CoA
Inputs: methylmalonate-semialdehyde + CoA-SH + NAD+
Outputs: PROP-CoA + CO2 + NADH
Location: mitochondrial matrix
Catalyst: Zm00001eb302330, methylmalonate-semialdehyde dehydrogenase (acylating, NAD+) activity (EC 1.2.1.27)
Where:
  PROP-CoA = propionyl-CoA(4-)

Participating genes (9): Zm00001eb009540, Zm00001eb023080, Zm00001eb117100, Zm00001eb224720, Zm00001eb249250, Zm00001eb265270, Zm00001eb302330, Zm00001eb355050, Zm00001eb409040

Pathway: Valine degradation
Plant Reactome R-ZMY-1119479; GO: L-valine catabolic process (GO:0006574)

Parent pathway: Amino acid catabolism